GMP biosynthesis in Corynebacterium tapiri

Class: Purine metabolism. Proteins placed by automatic annotation (unreviewed entries).

Sub-pathway: GMP from XMP (L-Gln route)
Step 1 of 1: GMP synthase (glutamine-hydrolyzing) (EC 6.3.5.2). Genes: guaA (FHE74_04660, A0A5C4U573)
  XMP + L-glutamine + ATP + H2O = GMP + L-glutamate + AMP + diphosphate + 2 H(+) [RHEA:11680]
